Organism: Thermopolyspora flexuosa. Proteins placed by automatic annotation (unreviewed entries).

Sub-pathway: CoA from (R)-pantothenate
Step 1 of 5: pantothenate kinase (EC 2.7.1.33). Genes: coaA (FHX40_3795, A0A543J2I6), coaX (FHX40_4265, A0A543J3V7)
  (R)-pantothenate + ATP = (R)-4'-phosphopantothenate + ADP + H(+) [RHEA:16373]
Step 3 of 5: phosphopantothenoylcysteine decarboxylase (EC 4.1.1.36); phosphopantothenate--cysteine ligase (CTP) (EC 6.3.2.5). Genes: coaBC (FHX40_2791, A0A543IZR5)
  N-[(R)-4-phosphopantothenoyl]-L-cysteine + H(+) = (R)-4'-phosphopantetheine + CO2 [RHEA:16793]
  (R)-4'-phosphopantothenate + L-cysteine + CTP = N-[(R)-4-phosphopantothenoyl]-L-cysteine + CMP + diphosphate + H(+) [RHEA:19397]
Step 4 of 5: pantetheine-phosphate adenylyltransferase (EC 2.7.7.3). Genes: coaD (FHX40_0692, A0A543ITX4)
  (R)-4'-phosphopantetheine + ATP + H(+) = 3'-dephospho-CoA + diphosphate [RHEA:19801]
Step 5 of 5: dephospho-CoA kinase (EC 2.7.1.24). Genes: coaE (FHX40_2678, A0A543IZF2)
  3'-dephospho-CoA + ATP = ADP + CoA + H(+) [RHEA:18245]

Pathway: coenzyme A biosynthesis (cofactor biosynthesis) in Thermopolyspora flexuosa.
